Organism: Manihot esculenta
Source: MapMan bin assignment (MapMan store resource 540)

Genes assigned to this bin (2):
- LOC110618666 (notchless protein homolog)
- LOC110624058 (notchless protein homolog)

MapMan bin: Protein biosynthesis > ribosome biogenesis > large ribosomal subunit (LSU) > LSU processome > pre-60S ribosomal subunit nuclear assembly > assembly factor (NLE)
Identifier: 17.1.2.2.1.12
Parent bin: Protein biosynthesis > ribosome biogenesis > large ribosomal subunit (LSU) > LSU processome > pre-60S ribosomal subunit nuclear assembly
